Malonyl-CoA biosynthesis in Lentzea fradiae

Class: Lipid metabolism. Proteins placed by automatic annotation (unreviewed entries).

Sub-pathway: malonyl-CoA from acetyl-CoA
Step 1 of 1: acetyl-CoA carboxytransferase (EC 2.1.3.15). Genes: SAMN05216553_10985 (A0A1G7V8Z5)
  N(6)-carboxybiotinyl-L-lysyl-[protein] + acetyl-CoA = N(6)-biotinyl-L-lysyl-[protein] + malonyl-CoA [RHEA:54728]
